Organism: Acholeplasma laidlawii PG-8A. Proteins placed by automatic annotation (unreviewed entries).

Sub-pathway: CoA from (R)-pantothenate
Step 4 of 5: pantetheine-phosphate adenylyltransferase (EC 2.7.7.3). Genes: kdtB (ACL_0315, A9NF07)
  (R)-4'-phosphopantetheine + ATP + H(+) = 3'-dephospho-CoA + diphosphate [RHEA:19801]
Step 5 of 5: dephospho-CoA kinase (EC 2.7.1.24). Genes: coaE (ACL_0351, A9NF43)
  3'-dephospho-CoA + ATP = ADP + CoA + H(+) [RHEA:18245]

Pathway: coenzyme A biosynthesis (cofactor biosynthesis) in Acholeplasma laidlawii PG-8A.
